Organism: Rattus norvegicus (translated from human by orthology)

Regulation collected from pathway and interaction resources:
A0A0G2JSI8 regulates transcription of [this gene product] [HTRIdb; PMID 20610535]

Target: Anxa13
Identifier: D3ZHD1